UDP-alpha-D-xylose biosynthesis in Schizophyllum amplum

Class: Nucleotide-sugar biosynthesis. Proteins placed by automatic annotation (unreviewed entries).

Sub-pathway: UDP-alpha-D-xylose from UDP-alpha-D-glucuronate
Step 1 of 1: UDP-glucuronate decarboxylase (EC 4.1.1.35). Genes: BD626DRAFT_481995 (A0A550CUR8)
  UDP-alpha-D-glucuronate + H(+) = UDP-alpha-D-xylose + CO2 [RHEA:23916]
